Adenosylcobalamin biosynthesis in Flavobacterium profundi

Class: Cofactor biosynthesis. Proteins placed by automatic annotation (unreviewed entries).

Sub-pathway: adenosylcobalamin from cob(II)yrinate a,c-diamide
Step 2 of 7: corrinoid adenosyltransferase (EC 2.5.1.17). Genes: GOQ30_17230 (A0A6I4IVG8)
  2 cob(II)alamin + reduced [electron-transfer flavoprotein] + 2 ATP = 2 adenosylcob(III)alamin + 2 triphosphate + oxidized [electron-transfer flavoprotein] + 3 H(+) [RHEA:28671]
  2 cob(II)yrinate a,c diamide + reduced [electron-transfer flavoprotein] + 2 ATP = 2 adenosylcob(III)yrinate a,c-diamide + 2 triphosphate + oxidized [electron-transfer flavoprotein] + 3 H(+) [RHEA:11528]
Step 5 of 7: adenosylcobinamide-phosphate guanylyltransferase (EC 2.7.7.62); adenosylcobinamide kinase (EC 2.7.1.156). Genes: GOQ30_17905 (A0A6I4IVZ9)
  adenosylcob(III)inamide phosphate + GTP + H(+) = adenosylcob(III)inamide-GDP + diphosphate [RHEA:22712]
  adenosylcob(III)inamide + ATP = adenosylcob(III)inamide phosphate + ADP + H(+) [RHEA:15769]
  adenosylcob(III)inamide + GTP = adenosylcob(III)inamide phosphate + GDP + H(+) [RHEA:15765]
Step 7 of 7: adenosylcobinamide-GDP ribazoletransferase (EC 2.7.8.26). Genes: cobS (GOQ30_17920, A0A6I4IVW9)
  alpha-ribazole + adenosylcob(III)inamide-GDP = adenosylcob(III)alamin + GMP + H(+) [RHEA:16049]
  alpha-ribazole 5'-phosphate + adenosylcob(III)inamide-GDP = adenosylcob(III)alamin 5'-phosphate + GMP + H(+) [RHEA:23560]
